ABC transporters - Lelliottia amnigena
KEGG pathway laz02010
Organism: Lelliottia amnigena (Prokaryotes > Bacteria > Enterobacteria > Lelliottia)
Derived from the reference map by orthology, which does not show that the pathway is active here.
Class: Environmental Information Processing > Membrane transport

The ATP-binding cassette (ABC) transporters form one of the largest known protein families, and are widespread in bacteria, archaea, and eukaryotes. They couple ATP hydrolysis to active transport of a wide variety of substrates such as ions, sugars, lipids, sterols, peptides, proteins, and drugs. The structure of a prokaryotic ABC transporter usually consists of three components; typically two integral membrane proteins each having six transmembrane segments, two peripheral proteins that bind and hydrolyze ATP, and a periplasmic (or lipoprotein) substrate-binding protein. Many of the genes for the three components form operons as in fact observed in many bacterial and archaeal genomes. On the other hand, in a typical eukaryotic ABC transporter, the membrane spanning protein and the ATP-binding protein are fused, forming a multi-domain protein with the membrane-spanning domain (MSD) and the nucleotide-binding domain (NBD).

## Interactions and regulation (reference wiring, genes placed by orthology)
- Sulfate/Thiosulfate is linked to the complex of A8A57_15220 [cysA] + A8A57_15225 [cysW] + A8A57_15230 [cysU] + A8A57_15235 [cysP] (relation type not given).
- Orthophosphate is linked to the complex of A8A57_00160 [pstB] + A8A57_00155 [pstA] + A8A57_00150 [pstC] + A8A57_00145 [pstS] (relation type not given).
- Nitrate/Nitrite/Cyanate is linked to the complex of A8A57_12130 [nrtC] + A8A57_12135 [nrtB] + A8A57_12140 [nrtA] (relation type not given).
- L-Lysine/L-Arginine/L-Ornithine is linked to the complex of A8A57_10490 [argT]/A8A57_14865 [argT] + A8A57_14855 [hisQ] + A8A57_14850 [hisM] + A8A57_14845 [hisP] (relation type not given).
- L-Glutamine is linked to the complex of glnQ + A8A57_06960 [glnP] + A8A57_06965 [glnH] (relation type not given).
- Orthophosphoric monoester is linked to the complex of A8A57_01790 [phnC] + A8A57_01780 [phnE] + A8A57_01785 [phnD] (relation type not given).
- L-Histidine is linked to the complex of A8A57_14845 [hisP] + A8A57_14855 [hisQ] + A8A57_14850 [hisM] + A8A57_14860 [hisJ] (relation type not given).
- Taurine is linked to the complex of tauB + A8A57_04450 [tauC] + A8A57_04440 [tauA] (relation type not given).
- Alkanesulfonate is linked to the complex of A8A57_07800 [ssuB] + ssuC + A8A57_07815 [ssuA] (relation type not given).
- L-Arginine is linked to the complex of A8A57_07360 [artP] + A8A57_07350 [artQ] + artM + A8A57_07355 [artI] + A8A57_07340 [artJ] (relation type not given).
- L-Glutamate/L-Aspartate is linked to the complex of artP + A8A57_06235 [gltJ] + A8A57_06230 [gltK] + A8A57_06240 [gltI] (relation type not given).
- Spermidine/Putrescine is linked to the complex of A8A57_08585 [potA] + A8A57_08580 [potB] + A8A57_08575 [potC] + A8A57_08570 [potD] (relation type not given).
- Thiamine is linked to the complex of A8A57_03535 [thiQ] + thiP + A8A57_03545 [thiB] (relation type not given).
- Fe3+ is linked to the complex of fbpC/A8A57_11170 [afuC] + A8A57_04415 [afuB]/A8A57_11160 [afuB] + A8A57_04420 [afuA]/A8A57_11165 [afuA] (relation type not given).
- Molybdate is linked to the complex of A8A57_06695 [modF] + A8A57_06720 [modC] + modB + A8A57_06710 [modA]/A8A57_17850 [modA] (relation type not given).
- L-Cystine is linked to the complex of A8A57_13305 [tcyC] + A8A57_13310 [tcyB] + A8A57_13320 [tcyA] (relation type not given).
- L-Amino acid is linked to the complex of A8A57_19275 [aapP] + A8A57_19270 [aapM] + A8A57_19265 [aapQ] + A8A57_19260 [aapJ] (relation type not given).
- Lipoprotein is linked to the complex of A8A57_08550 [lolD] + A8A57_08545 [lolC_E_F]/A8A57_08555 [lolC_E_F] (relation type not given).
- Putrescine is linked to the complex of A8A57_07310 [potI] + potG + A8A57_07295 [potF] + A8A57_07305 [potH] (relation type not given).
- Lipopolysaccharide is linked to the complex of A8A57_18895 [lptB] + A8A57_18940 [lptG] + A8A57_18945 [lptF] (relation type not given).
- Maltose/Maltodextrin is linked to the complex of A8A57_01425 [malK]/A8A57_09185 [malK]/A8A57_11565 [msmX] + malG + A8A57_01415 [malF] + A8A57_01420 [malE] (relation type not given).
- Betaine/Choline/L-Proline is linked to the complex of A8A57_16310 [proV] + A8A57_16315 [proW] + A8A57_16320 [proX] (relation type not given).
- Betaine/Choline/L-Proline is linked to the complex of A8A57_09845 [opuA]/A8A57_14200 [opuA] + A8A57_09850 [opuBD] group (A8A57_09850 [opuBD], A8A57_09860 [opuBD], A8A57_14195 [opuBD], A8A57_14205 [opuBD]) + A8A57_09855 [opuC]/A8A57_14210 [opuC] (relation type not given).
- Galactose oligosaccharide/Cyclomaltodextrin/Maltodextrin is linked to A8A57_01425 [malK]/A8A57_09185 [malK]/A8A57_11565 [msmX] (relation type not given).
- L-Valine/L-Leucine/L-Isoleucine is linked to the complex of livF/A8A57_13250 [livF] + livG/A8A57_13245 [livG] + livM/A8A57_13240 [livM] + A8A57_13235 [livH]/A8A57_20110 [livH] + A8A57_13230 [livK]/A8A57_20115 [livK]/A8A57_20135 [livK] (relation type not given).
- Melibiose/Raffinose/Isomaltotriose is linked to A8A57_11565 [msmX] (relation type not given).
- Mannitol/D-Sorbitol is linked to A8A57_01425 [malK]/A8A57_09185 [malK]/A8A57_11565 [msmX] (relation type not given).
- D-Methionine is linked to the complex of A8A57_04185 [metN]/A8A57_09345 [metN] + A8A57_04180 [metI]/A8A57_09350 [metI] + metQ/A8A57_00485 [metQ]/A8A57_09355 [metQ] (relation type not given).
- Urea is linked to the complex of A8A57_06795 [urtE]/A8A57_10600 [urtE] + A8A57_10595 [urtD] + A8A57_10590 [urtC] + A8A57_10585 [urtB] + A8A57_10580 [urtA] (relation type not given).
- Sucrose/Maltose/alpha,alpha-Trehalose is linked to A8A57_11565 [msmX] (relation type not given).
- Pectate/D-Galacturonate is linked to the complex of A8A57_17075 [togA] + A8A57_17070 [togN] + A8A57_17065 [togM] + A8A57_17080 [togB] (relation type not given).
- Oligopeptide is linked to the complex of A8A57_11975 [oppF] + oppD + A8A57_11985 [oppC] + oppB + A8A57_07955 [oppA]/A8A57_11520 [oppA]/A8A57_11995 [oppA] (relation type not given).
- Dipeptide/Heme/5-Aminolevulinate is linked to the complex of dppF + A8A57_01125 [dppD] + A8A57_01120 [dppC] + A8A57_01115 [dppB] + A8A57_01110 [dppA]/A8A57_10520 [dppA]/A8A57_11305 [dppA] (relation type not given).
- alpha,alpha-Trehalose/Maltose is linked to A8A57_01425 [malK]/A8A57_09185 [malK] (relation type not given).
- Glutathione is linked to the complex of A8A57_07110 [gsiA] + A8A57_07125 [gsiD] + A8A57_07120 [gsiC] + A8A57_07115 [gsiB] (relation type not given).
- Nickel(2+) is linked to the complex of A8A57_09675 [nikE] + A8A57_09670 [nikD] + A8A57_09665 [nikC] + A8A57_09660 [nikB] + A8A57_09655 [nikA] (relation type not given).
- Cellobiose is linked to A8A57_11565 [msmX] (relation type not given).
- alpha-1,5-L-Arabinobiose/alpha-1,5-L-Arabinotriose/alpha-1,5-L-Arabinotetraose is linked to A8A57_11565 [msmX] (relation type not given).
- Chitobiose is linked to A8A57_11565 [msmX] (relation type not given).
- Phospholipid is linked to the complex of A8A57_18865 [mlaF] + A8A57_18860 [mlaE] + A8A57_18850 [mlaC] + A8A57_18855 [mlaD] + A8A57_18845 [mlaB] (relation type not given).
- Vitamin B12 is linked to the complex of A8A57_09090 [btuD] + A8A57_09065 [btuC] + A8A57_03985 [btuF] (relation type not given).
- Coelichelin/Fe-enterobactin is linked to the complex of A8A57_05910 [fepB] + A8A57_05900 [fepD] + A8A57_05890 [fepC] + A8A57_05895 [fepG] (relation type not given).
- Fe(III)hydroxamate is linked to the complex of A8A57_03955 [fhuD] + A8A57_03960 [fhuB] + A8A57_03950 [fhuC] (relation type not given).
- D-Glucose/D-Mannose is linked to A8A57_11565 [msmX] (relation type not given).
- Zinc cation is linked to the complex of A8A57_12920 [znuC] + A8A57_12925 [znuB] + A8A57_12915 [znuA] (relation type not given).
- Fe2+/Manganese is linked to the complex of A8A57_05850 [sitB] + A8A57_05860 [sitD] + A8A57_05855 [sitC] + A8A57_05845 [sitA] (relation type not given).
- L-Arabinose is linked to the complex of araG + araH + A8A57_13165 [araF] (relation type not given).
- Methyl beta-D-galactoside is linked to the complex of A8A57_14285 [mglA] + A8A57_14280 [mglC] + A8A57_14290 [mglB] (relation type not given).
- D-Xylose is linked to the complex of A8A57_00970 [xylG] + A8A57_00965 [xylH] + A8A57_00975 [xylF] (relation type not given).
- AI-2/D-Ribose/D-Xylose is linked to the complex of A8A57_00035 [rbsA]/A8A57_01675 [rbsA]/A8A57_04810 [rbsA] + A8A57_00030 [rbsC]/A8A57_01670 [rbsC]/A8A57_04805 [rbsC] + A8A57_00025 [rbsB]/A8A57_01665 [rbsB]/A8A57_04800 [rbsB] (relation type not given).
- D-Galactofuranose is linked to the complex of A8A57_02360 [ytfQ] + A8A57_02365 [ytfR] + A8A57_02370 [ytfT]/A8A57_02375 [ytfT] (relation type not given).
- D-Allose is linked to the complex of A8A57_01700 [alsA] + A8A57_01695 [alsC] + A8A57_01705 [alsB] (relation type not given).
- D-Rhamnose is linked to the complex of A8A57_21245 [rhaT] + A8A57_21255 [rhaQ] + A8A57_21250 [rhaP] + A8A57_21240 [rhaS] (relation type not given).
- AI-2 is linked to the complex of A8A57_18295 [lsrA] + A8A57_18285 [lsrD] + A8A57_18290 [lsrC] + A8A57_18280 [lsrB] (relation type not given).
- sn-Glycerol 3-phosphate is linked to the complex of ugpC + A8A57_20080 [ugpE] + A8A57_20085 [ugpA] + A8A57_20090 [ugpB] (relation type not given).

## Genes
- A8A57_15235: thiosulfate transporter subunit [K02048]
- A8A57_21140: sulfate transporter subunit [K23163]
- A8A57_15230: sulfate ABC transporter permease subunit CysT [K02046]
- A8A57_15225: sulfate ABC transporter permease subunit CysW [K02047]
- A8A57_15220: sulfate ABC transporter ATP-binding protein [K02045; EC 7.3.2.3]
- A8A57_12140: nitrate/bicarbonate ABC transporter substrate-binding protein [K15576]
- A8A57_12135: nitrate ABC transporter, permease protein [K15577]
- A8A57_12130: nitrate ABC transporter ATP-binding protein [K15578; EC 7.3.2.4]
- A8A57_04440: taurine ABC transporter substrate-binding protein [K15551]
- A8A57_04450: taurine transporter subunit [K15552]
- tauB (A8A57_04445): taurine transporter ATP-binding subunit [K10831; EC 7.6.2.7]
- A8A57_07815: aliphatic sulfonate ABC transporter substrate-binding protein [K15553]
- ssuC (A8A57_07805): alkanesulfonate transporter permease subunit [K15554]
- A8A57_07800: aliphatic sulfonates ABC transporter ATP-binding protein [K15555; EC 7.6.2.14]
- A8A57_06710: molybdate ABC transporter substrate-binding protein [K02020]
- A8A57_17850: molybdenum ABC transporter substrate-binding protein [K02020]
- modB (A8A57_06715): molybdate ABC transporter permease [K02018]
- A8A57_06720: molybdenum ABC transporter ATP-binding protein [K02017; EC 7.3.2.5]
- A8A57_06695: molybdate ABC transporter ATP-binding protein ModF [K05776]
- A8A57_04420: hypothetical protein [K02012]
- A8A57_11165: ABC transporter substrate-binding protein [K02012]
- A8A57_04415: iron ABC transporter permease [K02011]
- A8A57_11160: iron ABC transporter permease [K02011]
- fbpC (A8A57_04410): ABC transporter ATP-binding protein [K02010; EC 7.2.2.7]
- A8A57_11170: ABC transporter substrate-binding protein [K02010; EC 7.2.2.7]
- A8A57_03545: thiamine ABC transporter substrate binding subunit [K02064]
- thiP (A8A57_03540): thiamine/thiamine pyrophosphate ABC transporter permease ThiP [K02063]
- A8A57_03535: thiamine ABC transporter ATP-binding protein [K02062; EC 7.6.2.15]
- A8A57_08570: spermidine/putrescine ABC transporter substrate-binding protein PotD [K11069]
- A8A57_08575: spermidine/putrescine ABC transporter permease PotC [K11070]
- A8A57_08580: spermidine/putrescine ABC transporter permease PotB [K11071]
- A8A57_08585: putrescine/spermidine ABC transporter ATP-binding protein [K11072; EC 7.6.2.11]
- A8A57_07295: spermidine/putrescine ABC transporter substrate-binding protein PotF [K11073]
- A8A57_07310: putrescine ABC transporter permease PotI [K11074]
- A8A57_07305: putrescine ABC transporter permease PotH [K11075]
- potG (A8A57_07300): polyamine ABC transporter ATP-binding protein [K11076; EC 7.6.2.16]
- A8A57_16320: glycine betaine ABC transporter substrate-binding protein [K02002]
- A8A57_16315: proline/betaine ABC transporter permease ProW [K02001]
- A8A57_16310: glycine betaine/L-proline ABC transporter ATP-binding protein [K02000; EC 7.6.2.9]
- A8A57_09855: glycine/betaine ABC transporter substrate-binding protein [K05845]
- A8A57_14210: ABC transporter substrate-binding protein [K05845]
- A8A57_09850: choline ABC transporter permease [K05846]
- A8A57_09860: glycine/betaine ABC transporter permease [K05846]
- A8A57_14195: osmoprotectant uptake system permease [K05846]
- A8A57_14205: osmoprotectant uptake system permease [K05846]
- A8A57_09845: glycine/betaine ABC transporter ATP-binding protein [K05847; EC 7.6.2.9]
- A8A57_14200: ATP-binding protein [K05847; EC 7.6.2.9]
- A8A57_01420: maltose ABC transporter substrate-binding protein MalE [K10108]
- A8A57_01415: maltose ABC transporter permease MalF [K10109]
- malG (A8A57_01410): maltose transporter permease [K10110]
- A8A57_01425: ABC transporter ATP-binding protein [K10111; EC 7.5.2.-]
- A8A57_09185: ABC transporter ATP-binding protein [K10111; EC 7.5.2.-]
- A8A57_11565: ABC transporter ATP-binding protein [K10112; EC 7.5.2.-]
- A8A57_17080: carbohydrate ABC transporter substrate-binding protein [K10192]
- A8A57_17065: sugar ABC transporter permease [K10193]
- A8A57_17070: carbohydrate ABC transporter permease [K10194]
- A8A57_17075: ABC transporter ATP-binding protein [K10195]
- A8A57_18850: phospholipid-binding protein MlaC [K07323]
- A8A57_18855: outer membrane lipid asymmetry maintenance protein MlaD [K02067]
- A8A57_18860: ABC transporter permease [K02066]
- A8A57_18845: phospholipid ABC transporter substrate-binding protein [K07122]
- A8A57_18865: phospholipid ABC transporter ATP-binding protein MlaF [K02065]
- A8A57_00025: D-ribose ABC transporter substrate-binding protein RbsB [K10439]
- A8A57_01665: transcriptional regulator [K10439]
- A8A57_04800: LacI family transcriptional regulator [K10439]
- A8A57_00030: ribose ABC transporter permease [K10440]
- A8A57_01670: ribose ABC transporter permease [K10440]
- A8A57_04805: ABC transporter permease [K10440]
- A8A57_00035: ribose ABC transporter ATP-binding protein RbsA [K10441; EC 7.5.2.7]
- A8A57_01675: sugar ABC transporter ATP-binding protein [K10441; EC 7.5.2.7]
- A8A57_04810: sugar ABC transporter ATP-binding protein [K10441; EC 7.5.2.7]
- A8A57_00040: D-ribose pyranase [K06726; EC 5.4.99.62]
- A8A57_13165: arabinose ABC transporter substrate-binding protein [K10537]
- araH (A8A57_13155): L-arabinose ABC transporter permease AraH [K10538]
- araG (A8A57_13160): L-arabinose ABC transporter ATP-binding protein AraG [K10539; EC 7.5.2.12]
- A8A57_02360: sugar ABC transporter substrate-binding protein [K23508]
- A8A57_02370: ABC transporter permease [K23509]
- A8A57_02375: sugar ABC transporter permease YjfF [K23509]
- A8A57_02365: sugar ABC transporter ATP-binding protein [K10820; EC 7.5.2.9]
- A8A57_14290: methyl-galactoside ABC transporter substrate-binding protein [K10540]
- A8A57_14280: galactoside ABC transporter permease MglC [K10541]
- A8A57_14285: galactose/methyl galactoside ABC transporter ATP-binding protein MglA [K10542; EC 7.5.2.11]
- A8A57_00975: D-xylose ABC transporter substrate-binding protein [K10543]
- A8A57_00965: sugar ABC transporter permease [K10544]
- A8A57_00970: xylose ABC transporter ATP-binding protein [K10545; EC 7.5.2.10]
- A8A57_01705: allose ABC transporter [K10549]
- A8A57_01695: allose ABC transporter [K10550]
- A8A57_01700: allose ABC transporter ATP-binding protein [K10551; EC 7.5.2.8]
- A8A57_21240: rhamnose ABC transporter substrate-binding protein [K10559]
- A8A57_21250: ABC transporter permease [K10560]
- A8A57_21255: ABC transporter permease [K10561]
- A8A57_21245: sugar ABC transporter ATP-binding protein [K10562; EC 7.5.2.-]
- A8A57_20090: sn-glycerol-3-phosphate ABC transporter substrate-binding protein [K05813]
- A8A57_20085: glycerol-3-phosphate transporter permease [K05814]
- A8A57_20080: glycerol-3-phosphate transporter [K05815]
- ugpC (A8A57_20075): sn-glycerol-3-phosphate import ATP-binding protein UgpC [K05816; EC 7.6.2.10]
- A8A57_00145: phosphate ABC transporter substrate-binding protein PstS [K02040]
- A8A57_00150: phosphate ABC transporter permease subunit PstC [K02037]
- A8A57_00155: phosphate ABC transporter, permease protein PstA [K02038]
- A8A57_00160: phosphate ABC transporter ATP-binding protein [K02036; EC 7.3.2.1]
- A8A57_01785: phosphonate ABC transporter substrate-binding protein [K02044]
- A8A57_01780: phosphonate ABC transporter, permease protein PhnE [K02042]
- A8A57_01790: phosphonate ABC transporter ATP-binding protein [K02041; EC 7.3.2.2]
- A8A57_10490: ABC transporter substrate-binding protein [K10013]
- A8A57_14865: histidine ABC transporter substrate-binding protein HisJ [K10013]
- A8A57_14850: amino acid ABC transporter permease [K10015]
- A8A57_14855: amino acid ABC transporter permease [K10016]
- A8A57_14845: histidine/lysine/arginine/ornithine ABC transporter ATP-binding protein [K10017; EC 7.4.2.1]
- A8A57_14860: histidine ABC transporter substrate-binding protein HisJ [K10014]
- A8A57_06965: glutamine ABC transporter substrate-binding protein GlnH [K10036]
- A8A57_06960: glutamine ABC transporter permease GlnP [K10037]
- glnQ (A8A57_06955): glutamine ABC transporter ATP-binding protein [K10038; EC 7.4.2.1]
- A8A57_07340: arginine ABC transporter substrate-binding protein [K09996]
- A8A57_07355: arginine ABC transporter substrate-binding protein [K09997]
- artM (A8A57_07345): arginine transporter permease subunit ArtM [K09998]
- A8A57_07350: arginine transporter permease subunit ArtQ [K09999]
- A8A57_07360: arginine ABC transporter ATP-binding protein ArtP [K10000; EC 7.4.2.1]
- A8A57_06240: glutamate/aspartate ABC transporter substrate-binding protein [K10001]
- A8A57_06230: amino acid ABC transporter permease [K10002]
- A8A57_06235: amino acid ABC transporter permease [K10003]
- artP (A8A57_06225): amino acid ABC transporter ATP-binding protein [K10004; EC 7.4.2.1]
- A8A57_19260: amino acid ABC transporter substrate-binding protein [K09969]
- A8A57_19265: amino acid ABC transporter permease [K09970]
- A8A57_19270: amino acid ABC transporter permease [K09971]
- A8A57_19275: amino acid ABC transporter ATP-binding protein [K09972; EC 7.4.2.1]
- A8A57_13320: cystine ABC transporter substrate-binding protein [K02424]
- A8A57_13310: amino acid ABC transporter permease [K10009]
- A8A57_13305: L-cystine ABC transporter ATP-binding protein YecC [K10010; EC 7.4.2.1]
- A8A57_13230: branched chain amino acid ABC transporter substrate-binding protein [K01999]
- A8A57_20115: branched-chain amino acid ABC transporter substrate-binding protein [K01999]
- A8A57_20135: branched-chain amino acid ABC transporter substrate-binding protein [K01999]
- A8A57_13235: branched-chain amino acid ABC transporter permease LivH [K01997]
- A8A57_20110: branched-chain amino acid ABC transporter permease LivH [K01997]
- A8A57_13240: branched-chain amino acid ABC transporter permease [K01998]
- livM (A8A57_20105): high-affinity branched-chain amino acid ABC transporter permease LivM [K01998]
- A8A57_13245: ABC transporter ATP-binding protein [K01995]
- livG (A8A57_20100): high-affinity branched-chain amino acid ABC transporter ATP-binding protein LivG [K01995]
- A8A57_13250: ABC transporter ATP-binding protein [K01996]
- livF (A8A57_20095): ABC transporter ATP-binding protein [K01996]
- A8A57_00485: lipoprotein NlpA [K02073]
- metQ (A8A57_04175): methionine ABC transporter substrate-binding protein MetQ [K02073]
- A8A57_09355: methionine ABC transporter substrate-binding protein [K02073]
- A8A57_04180: DL-methionine transporter permease subunit [K02072]
- A8A57_09350: methionine import system permease MetP [K02072]
- A8A57_04185: D-methionine ABC transporter, ATP-binding protein [K02071]
- A8A57_09345: methionine ABC transporter ATP-binding protein [K02071]
- A8A57_10580: urea ABC transporter substrate-binding protein [K11959]
- A8A57_10585: urea ABC transporter permease subunit UrtB [K11960]
- A8A57_10590: urea ABC transporter permease subunit UrtC [K11961]
- A8A57_10595: urea ABC transporter ATP-binding protein UrtD [K11962]
- A8A57_06795: ABC transporter ATP-binding protein [K11963]
- A8A57_10600: urea ABC transporter ATP-binding subunit UrtE [K11963]
- A8A57_07955: oligopeptide ABC transporter substrate-binding protein OppA [K15580]
- A8A57_11520: peptide ABC transporter substrate-binding protein [K15580]
- A8A57_11995: oligopeptide ABC transporter substrate-binding protein OppA [K15580]
- oppB (A8A57_11990): oligopeptide transporter permease [K15581]
- A8A57_11985: peptide ABC transporter permease [K15582]
- oppD (A8A57_11980): oligopeptide ABC transporter ATP-binding protein OppD [K15583]
- A8A57_11975: oligopeptide ABC transporter ATP-binding protein OppF [K10823]
- A8A57_01110: ABC transporter substrate-binding protein [K12368]
- A8A57_10520: ABC transporter substrate-binding protein [K12368]
- A8A57_11305: ABC transporter substrate-binding protein [K12368]
- A8A57_01115: dipeptide ABC transporter permease DppB [K12369]
- A8A57_01120: dipeptide ABC transporter permease DppC [K12370]
- A8A57_01125: dipeptide ABC transporter ATP-binding protein [K12371]
- dppF (A8A57_01130): dipeptide ABC transporter ATP-binding protein [K12372]
- A8A57_11640: peptide ABC transporter substrate-binding protein SapA [K19226]
- A8A57_11645: antimicrobial peptide ABC transporter permease SapB [K19227]
- A8A57_11650: antimicrobial peptide ABC transporter permease SapC [K19228]
- A8A57_11655: ABC transporter ATP-binding protein [K19229]
- A8A57_11660: ABC transporter ATP-binding protein [K19230]
- A8A57_09655: nickel ABC transporter, nickel/metallophore periplasmic binding protein [K15584]
- A8A57_09660: nickel ABC transporter permease subunit NikB [K15585]
- A8A57_09665: nickel ABC transporter permease subunit NikC [K15586]
- A8A57_09670: nickel import ATP-binding protein NikD [K15587; EC 7.2.2.11]
- A8A57_09675: nickel import ATP-binding protein NikE [K10824; EC 7.2.2.11]
- A8A57_07115: glutathione ABC transporter substrate-binding protein GsiB [K13889]
- A8A57_07120: glutathione ABC transporter permease GsiC [K13890]
- A8A57_07125: glutathione ABC transporter permease GsiD [K13891]
- A8A57_07110: glutathione ABC transporter ATP-binding protein GsiA [K13892]
- A8A57_14405: ABC transporter substrate-binding protein [K13893]
- A8A57_14410: microcin C ABC transporter permease YejB [K13894]
- A8A57_14415: microcin ABC transporter permease [K13895]
- A8A57_14420: microcin C ABC transporter ATP-binding protein YejF [K13896]
- A8A57_05910: Fe2+-enterobactin ABC transporter substrate-binding protein [K23185]
- A8A57_05900: iron-enterobactin transporter [K23186]
- A8A57_05895: iron-enterobactin transporter permease [K23187]
- A8A57_05890: iron-enterobactin transporter ATP-binding protein [K23188; EC 7.2.2.17, 7.2.2.-]
- A8A57_03955: iron-hydroxamate transporter substrate-binding subunit [K23227]
- A8A57_03960: Fe3+-hydroxamate ABC transporter permease FhuB [K23228]
- A8A57_03950: iron-hydroxamate transporter ATP-binding subunit [K10829; EC 7.2.2.16]
- A8A57_03985: vitamin B12 ABC transporter substrate-binding protein BtuF [K06858]
- A8A57_09065: vitamin B12 ABC transporter permease BtuC [K06073]
- A8A57_09090: vitamin B12 ABC transporter ATP-binding protein BtuD [K06074; EC 7.6.2.8]
- A8A57_12915: zinc ABC transporter substrate-binding protein [K09815]
- A8A57_12925: zinc ABC transporter permease [K09816]
- A8A57_12920: zinc ABC transporter ATP-binding protein ZnuC [K09817; EC 7.2.2.20]
- A8A57_05845: metal ABC transporter substrate-binding protein [K11604]
- A8A57_05855: metal ABC transporter permease [K11605]
- A8A57_05860: metal ABC transporter permease [K11606]
- A8A57_05850: manganese/iron transporter ATP-binding protein [K11607]
- A8A57_18280: autoinducer 2 ABC transporter substrate-binding protein [K10555]
- A8A57_18290: autoinducer 2 ABC transporter permease LsrC [K10556]
- A8A57_18285: autoinducer 2 import system permease LsrD [K10557]
- A8A57_18295: autoinducer 2 ABC transporter ATP-binding protein LsrA [K10558]
- A8A57_08545: lipoprotein-releasing system transmembrane subunit LolC [K09808]
- A8A57_08555: lipoprotein-releasing system transmembrane subunit LolE [K09808]
- A8A57_08550: lipoprotein-releasing system ATP-binding protein LolD [K09810; EC 7.6.2.-]
- A8A57_18945: lipopolysaccharide ABC transporter permease LptF [K07091]
- A8A57_18940: lipopolysaccharide ABC transporter permease LptG [K11720]
- A8A57_18895: LPS export ABC transporter ATP-binding protein [K06861; EC 7.5.2.5]
- A8A57_20150: cell division protein FtsX [K09811]
- A8A57_20155: cell division ATP-binding protein FtsE [K09812]
- A8A57_07705: lipid ABC transporter permease/ATP-binding protein [K11085; EC 7.5.2.6]
- A8A57_04940: multidrug ABC transporter permease/ATP-binding protein [K18889]
- A8A57_04945: multidrug ABC transporter permease/ATP-binding protein [K18890]
- A8A57_16125: type I secretion system permease/ATPase [K12541]
- A8A57_17780: type I secretion system permease/ATPase [K12541]
- A8A57_07585: cysteine/glutathione ABC transporter ATP-binding protein/permease CydC [K16012]
- A8A57_07590: cysteine/glutathione ABC transporter permease/ATP-binding protein CydD [K16013]
- A8A57_07555: macrolide ABC transporter permease/ATP-binding protein MacB [K05685; EC 7.6.2.-]
- A8A57_14495: multidrug ABC transporter permease/ATP-binding protein [K06159]
